EMBL GEMs Marinobacter adhaerens HP15: Cofactor and Prosthetic Group Biosynthesis
Organism: Marinobacter adhaerens HP15
130 reactions and 131 genes.
The model file names no subsystems; reactions are grouped by the subsystem or pathway that their identifiers have in BiGG, VMH, KEGG or MetaCyc, so a group may be only a fragment of its pathway.

- 4-amino-4-deoxychorismate => 4-Aminobenzoate + H+ + Pyruvate in the cytosol. 4-aminobenzoate synthase (EC 4.1.3.38), encoded by pabC [WP_014577541_1] or mltG [WP_041645306_1].
- 4-Aminobenzoate + 6-hydroxymethyl-dihydropterin pyrophosphate => Dihydropteroate + Diphosphate in the cytosol. Dihydropteroate synthase (EC 2.5.1.15), encoded by folP [WP_014578295_1].
- ATP + Dihydropteroate + L-Glutamate => ADP + 7,8-Dihydrofolate + H+ + Phosphate in the cytosol. Dihydrofolate synthase (EC 6.3.2.17), encoded by folC [WP_014577184_1].
- 7,8-Dihydrofolate + H+ + NADPH <=> NADP+ + 5,6,7,8-Tetrahydrofolate in the cytosol. Dihydrofolate reductase (EC 1.5.1.3), encoded by KQ249_RS07055 [WP_014576120_1] or folM [WP_014578851_1].
- Glyceraldehyde 3-phosphate + H+ + Pyruvate => CO2 + 1-deoxy-D-xylulose 5-phosphate in the cytosol. 1-deoxy-D-xylulose 5-phosphate synthase (EC 2.2.1.7), encoded by dxs [WP_014576114_1].
- 1-deoxy-D-xylulose 5-phosphate + H+ + NADPH => 2-C-methyl-D-erythritol 4-phosphate + NADP+ in the cytosol. 1-deoxy-D-xylulose reductoisomerase (EC 1.1.1.267), encoded by ispC [WP_014576633_1].
- 2-C-methyl-D-erythritol 4-phosphate + CTP + H+ => 4-(cytidine 5'-diphospho)-2-C-methyl-D-erythritol + Diphosphate in the cytosol. 2-C-methyl-D-erythritol 4-phosphate cytidylyltransferase (EC 2.7.7.60), encoded by ispD [WP_014576714_1].
- 4-(cytidine 5'-diphospho)-2-C-methyl-D-erythritol + ATP => 2-phospho-4-(cytidine 5'-diphospho)-2-C-methyl-D-erythritol + ADP + H+ in the cytosol. 4-(cytidine 5'-diphospho)-2-C-methyl-D-erythritol kinase (EC 2.7.1.148), encoded by ispE [WP_014576225_1].
- 2-phospho-4-(cytidine 5'-diphospho)-2-C-methyl-D-erythritol => 2-C-methyl-D-erythritol 2,4-cyclodiphosphate + CMP in the cytosol. 2-C-methyl-D-erythritol 2,4-cyclodiphosphate synthase (EC 4.6.1.12), encoded by ispF [WP_014576715_1].
- 2-C-methyl-D-erythritol 2,4-cyclodiphosphate + NADH => 1-hydroxy-2-methyl-2-(E)-butenyl 4-diphosphate + H2O + NAD+ in the cytosol. 2C-methyl-D-erythritol 2,4 cyclodiphosphate dehydratase, encoded by ispG [WP_008174332_1] or KQ249_RS03640 [WP_014579192_1].
- H+ + 1-hydroxy-2-methyl-2-(E)-butenyl 4-diphosphate + NADH => Dimethylallyl diphosphate + H2O + NAD+ in the cytosol. 1-hydroxy-2-methyl-2-(E)-butenyl 4-diphosphate reductase (dmpp) (EC 1.17.1.2), encoded by rpsA [WP_014576794_1].
- Dimethylallyl diphosphate + Isopentenyl diphosphate => Geranyl diphosphate + Diphosphate in the cytosol. Dimethylallyltranstransferase (EC 2.5.1.1), encoded by ispA [WP_014576115_1].
- Geranyl diphosphate + Isopentenyl diphosphate => Farnesyl diphosphate + Diphosphate in the cytosol. Geranyltranstransferase (EC 2.5.1.10), encoded by ispA [WP_014576115_1].
- Farnesyl diphosphate + H2O + Protoheme => Heme O + Diphosphate in the cytosol. Heme O synthase (EC 2.5.1.-), encoded by cyoE [WP_014578909_1].
- Farnesyl diphosphate + 5 Isopentenyl diphosphate => All-trans-Octaprenyl diphosphate + 5 Diphosphate in the cytosol. Octaprenyl pyrophosphate synthase (EC 2.5.1.90), encoded by ispB [WP_014576052_1].
- 1,4-Dihydroxy-2-naphthoate + H+ + All-trans-Octaprenyl diphosphate => 2-Demethylmenaquinol 8 + CO2 + Diphosphate in the cytosol. 1,4-dihydroxy-2-naphthoate octaprenyltransferase (EC 2.5.1.74), encoded by KQ249_RS01185 [WP_014578728_1].
- 2-Demethylmenaquinol 8 + S-Adenosyl-L-methionine => S-Adenosyl-L-homocysteine + H+ + Menaquinol 8 in the cytosol. S-adenosylmethione:2-demthylmenaquinole methyltransferase (menaquinone 8) (EC 2.1.1.163), encoded by ubiE [WP_014578401_1] or KQ249_RS12870 [WP_041646210_1].
- 4-Hydroxybenzoate + All-trans-Octaprenyl diphosphate => 3-Octaprenyl-4-hydroxybenzoate + Diphosphate in the cytosol. Hydroxybenzoate octaprenyltransferase (EC 2.5.1.39), encoded by ubiA [WP_008173537_1].
- 3-Octaprenyl-4-hydroxybenzoate + H+ => 2-Octaprenylphenol + CO2 in the cytosol. Octaprenyl-hydroxybenzoate decarboxylase (EC 4.1.1.98), encoded by ubiD [WP_014575846_1].
- 2-Octaprenylphenol + 0.5 O2 => 2-Octaprenyl-6-hydroxyphenol in the cytosol. 2-Octaprenylphenol hydroxylase, encoded by ubiB [WP_014578403_1].
- Farnesyl diphosphate + 8 Isopentenyl diphosphate => 8 Diphosphate + Undecaprenyl diphosphate in the cytosol. Undecaprenyl diphosphate synthase (EC 2.5.1, 2.5.1.31, 2.5.1.), encoded by uppS [WP_014576631_1].
- H+ + 1-hydroxy-2-methyl-2-(E)-butenyl 4-diphosphate + NADH => H2O + Isopentenyl diphosphate + NAD+ in the cytosol. 1-hydroxy-2-methyl-2-(E)-butenyl 4-diphosphate reductase (ipdp) (EC 1.17.1.2), encoded by ispH [WP_014576061_1] or rpsA [WP_014576794_1].
- 1-deoxy-D-xylulose 5-phosphate + NAD+ + O-Phospho-4-hydroxy-L-threonine => CO2 + H+ + 2 H2O + NADH + Pyridoxine 5'-phosphate + Phosphate in the cytosol. Pyridoxine 5'-phosphate synthase, encoded by pdxJ [WP_014576288_1] and pdxA [WP_014578478_1].
- O2 + Pyridoxine 5'-phosphate => Hydrogen peroxide + Pyridoxal 5'-phosphate in the cytosol. Pyridoxine 5'-phosphate oxidase (EC 1.4.3.5), encoded by pdxH [WP_008176900_1] or KQ249_RS16655 [WP_041645385_1].
- D-Alanine + Pyridoxal 5'-phosphate => Pyridoxamine 5'-phosphate + Pyruvate in the cytosol. D-alanine transaminase, encoded by glyA [WP_014576041_1] or ltaE [WP_014578055_1] or (glyA [WP_014576041_1] and ltaE [WP_014578055_1]).
- H2O + O2 + Pyridoxamine 5'-phosphate => Hydrogen peroxide + Ammonium + Pyridoxal 5'-phosphate in the cytosol. Pyridoxamine 5'-phosphate oxidase (EC 1.4.3.5), encoded by pdxH [WP_008176900_1] or KQ249_RS16655 [WP_041645385_1].
- L-Alanine + Pyridoxal 5'-phosphate => Pyridoxamine 5'-phosphate + Pyruvate in the cytosol. Alanine transaminase, encoded by glyA [WP_014576041_1] or ltaE [WP_014578055_1] or (glyA [WP_014576041_1] and ltaE [WP_014578055_1]).
- ATP + L-Cysteine + 1-deoxy-D-xylulose 5-phosphate + L-Tyrosine => 4-Methyl-5-(2-phosphoethyl)-thiazole + L-Alanine + AMP + CO2 + H+ + H2O + Diphosphate + 4-Hydroxy-benzyl alcohol in the cytosol. Thiazole phosphate synthesis, encoded by thiL [WP_014576045_1].
- 2-Methyl-4-amino-5-hydroxymethylpyrimidine diphosphate + 4-Methyl-5-(2-phosphoethyl)-thiazole + H+ => Diphosphate + Thiamin monophosphate in the cytosol. Thiamine-phosphate diphosphorylase (EC 2.5.1.3), encoded by thiE [WP_014575936_1].
- ATP + Thiamin monophosphate => ADP + Thiamine diphosphate in the cytosol. Thiamine-phosphate kinase (EC 2.7.4.16), encoded by thiL [WP_014576045_1] or thiI [WP_041645701_1].
- H2O + Thiamine diphosphate => H+ + Phosphate + Thiamin monophosphate in the cytosol. Thiamin pyrophosphatase (EC 3.6.1.15), encoded by KQ249_RS14550 [WP_041645280_1].
- 2 H2O + Thiamine diphosphate => H+ + 2 Phosphate + Thiamin in the cytosol. Acidphosphatase (EC 3.1.3.2), no gene assigned.
- ATP + Dehydroglycine + 1-deoxy-D-xylulose 5-phosphate + H+ + IscS with bound sulfur + NADPH => 4-Methyl-5-(2-phosphoethyl)-thiazole + AMP + CO2 + 2 H2O + IscS sulfur acceptor protein + NADP+ + Diphosphate in the cytosol. Thiazole phosphate synthesis, no gene assigned.
- L-Cysteine + IscS sulfur acceptor protein => L-Alanine + IscS with bound sulfur in the cytosol. ISC Cysteine desulfuration, encoded by KQ249_RS11605 [WP_008174323_1].
- IscS with bound sulfur + MoaD Protein with bound AMP + NADH => AMP + IscS sulfur acceptor protein + MoaD Protein with thiocarboxylate + NAD+ in the cytosol. MoaD sulfuration (nadh, assumed), encoded by KQ249_RS11605 [WP_008174323_1] and KQ249_RS05230 [WP_041644897_1].
- Cyclic pyranopterin monophosphate + Cu2+ + 2 MoaD Protein with thiocarboxylate => 5 H+ + 2 MoaD Protein with carboxylate + Molybdopterin in the cytosol. Molybdopterin synthase, encoded by KQ249_RS05225 [WP_014575841_1] and KQ249_RS05230 [WP_041644897_1].
- ATP + H+ + MoaD Protein with carboxylate => MoaD Protein with bound AMP + Diphosphate in the cytosol. Molybdopterin synthase sulfurylase, encoded by KQ249_RS07720 [WP_041644995_1].
- ATP + H+ + Molybdopterin => Adenylated molybdopterin + Diphosphate in the cytosol. Molybdopterin adenylyltransferase (EC 2.7.7.75), encoded by moaB [WP_014575844_1].
- Molybdenum cofactor + Adenylated molybdopterin => AMP + Bis-molybdenum cofactor + Cu2+ in the cytosol. Bis-molybdenum cofactor synthase, encoded by KQ249_RS05235 [WP_014575843_1].
- Bis-molybdenum cofactor + GTP + H+ => Bis-molybdopterin mono-guanine dinucleotide + Diphosphate in the cytosol. Bis-molybdopterin guanine dinucleotide synthase (single GDP), encoded by mobB [WP_014579236_1] or mobA [WP_014579237_1] or fdhD [WP_014579238_1] or (mobB [WP_014579236_1] and mobA [WP_014579237_1]).
- Bis-molybdopterin mono-guanine dinucleotide + GTP + H+ => Bis-molybdopterin guanine dinucleotide + Diphosphate in the cytosol. Bis-molybdopterin guanine dinucleotide synthase, encoded by mobB [WP_014579236_1] or mobA [WP_014579237_1] or fdhD [WP_014579238_1] or (mobB [WP_014579236_1] and mobA [WP_014579237_1]).
- 2 H+ + Molybdate + Adenylated molybdopterin => AMP + Cu2+ + H2O + Molybdenum cofactor in the cytosol. Molybdenum cofactor synthase, encoded by KQ249_RS05235 [WP_014575843_1].
- 2-Demethylmenaquinone 8 + S-Adenosyl-L-methionine => S-Adenosyl-L-homocysteine + H+ + Menaquinone 8 in the cytosol. S-adenosylmethione:2-demethylmenaquinone methyltransferase, encoded by rraA [WP_008174943_1] or ubiE [WP_014578401_1].
- 5-amino-1-(5-phospho-D-ribosyl)imidazole + H2O + NAD+ => 4-Amino-2-methyl-5-phosphomethylpyrimidine + 2 Formate + 3 H+ + NADH in the cytosol. 4-amino-2-methyl-5-phosphomethylpyrimidine synthetase, encoded by thiC [WP_041644939_1].
- 4-Amino-2-methyl-5-phosphomethylpyrimidine + ATP => 2-Methyl-4-amino-5-hydroxymethylpyrimidine diphosphate + ADP in the cytosol. Phosphomethylpyrimidine kinase (EC 2.7.4.7), encoded by thiE [WP_014575936_1] or thiD [WP_081449807_1].
- 2-Methyl-4-amino-5-hydroxymethylpyrimidine diphosphate + H2O => 4-Amino-2-methyl-5-phosphomethylpyrimidine + H+ + Phosphate in the cytosol. 2-Methyl-4-amino-5-hydroxymethylpyrimidine diphosphatase, encoded by KQ249_RS14550 [WP_041645280_1].
- L-Aspartate + H+ => Beta-Alanine + CO2 in the cytosol. Aspartate 1-decarboxylase (EC 4.1.1.15), encoded by panP [WP_014578527_1].
- Beta-Alanine + ATP + (R)-Pantoate => AMP + H+ + (R)-Pantothenate + Diphosphate in the cytosol. Pantothenate synthase (EC 6.3.2.1), encoded by panC [WP_014575915_1].
- ATP + (R)-Pantothenate => D-4'-Phosphopantothenate + ADP + H+ in the cytosol. Pantothenate kinase (EC 2.7.1.33), encoded by KQ249_RS05910 [WP_014575949_1].
- L-Aspartate + O2 => H+ + Hydrogen peroxide + Iminoaspartate in the cytosol. L-aspartate oxidase (EC 1.4.3.16), encoded by WP_014576279.1.
- Dihydroxyacetone phosphate + Iminoaspartate => 2 H2O + Phosphate + Quinolinate in the cytosol. Quinolinate synthase (EC 2.5.1.72), encoded by nadA [WP_014577384_1].
- 2 H+ + 5-Phospho-alpha-D-ribose 1-diphosphate + Quinolinate => CO2 + Nicotinate D-ribonucleotide + Diphosphate in the cytosol. Nicotinate-nucleotide diphosphorylase (carboxylating) (EC 2.4.2.19), encoded by nadC [WP_014576738_1].
- L-Cysteine + Dethiobiotin => L-Alanine + Biotin + 2 H+ in the cytosol. Biotin synthase (ala-L producing), encoded by bioB [WP_008170083_1].
- Dethiobiotin + 2 Sulfur <=> Biotin + Hydrogen sulfide in the cytosol. Biotin synthase (EC 2.8.1.6), no gene assigned.
- S-Adenosyl-L-methionine + Dethiobiotin + Sulfur => Biotin + 5'-Deoxyadenosine + H+ + L-Methionine in the cytosol. Biotin synthase (EC 2.8.1.6), encoded by bioB [WP_008170083_1].
- 5'-Deoxyadenosine + H2O => 5'-deoxyribose + Adenine in the cytosol. 5'-deoxyadenosine nuclosidase, no gene assigned.
- Chorismate => 4-Hydroxybenzoate + Pyruvate in the cytosol. Chorismate pyruvate lyase (EC 4.1.3.40), encoded by KQ249_RS00105 [WP_014578535_1].
- GTP + H2O => Cyclic pyranopterin monophosphate + Diphosphate in the cytosol. Cyclic pyranopterin monophosphate synthase (EC 4.1.99.18), encoded by moaC [WP_008176486_1] and pqqE [WP_014578347_1].
- D-Ribulose 5-phosphate => 3,4-dihydroxy-2-butanone 4-phosphate + Formate + H+ in the cytosol. 3,4-Dihydroxy-2-butanone-4-phosphate synthase (EC 4.1.99.12), encoded by ribBA [WP_014576044_1].
- 4-(1-D-Ribitylamino)-5-aminouracil + 3,4-dihydroxy-2-butanone 4-phosphate => 6,7-Dimethyl-8-(1-D-ribityl)lumazine + 2 H2O + Phosphate in the cytosol. Riboflavin synthase (EC 2.5.1.78), encoded by ribH [WP_008170762_1] or KQ249_RS15460 [WP_014577581_1].
- 2 6,7-Dimethyl-8-(1-D-ribityl)lumazine => 4-(1-D-Ribitylamino)-5-aminouracil + Riboflavin in the cytosol. Riboflavin synthase (EC 2.5.1.9), no gene assigned.
- ATP + Riboflavin => ADP + FMN + H+ in the cytosol. Riboflavin kinase (EC 2.7.1.26), encoded by ribF [WP_014576057_1].
- ATP + FMN + H+ => FAD + Diphosphate in the cytosol. FMN adenylyltransferase (EC 2.7.7.2), encoded by ribF [WP_014576057_1].
- FMN + H+ + NADH => Reduced FMN + NAD+ in the cytosol. FMN reductase (EC 1.5.1.42), encoded by KQ249_RS17360 [WP_014577926_1] or KQ249_RS05255 [WP_041644898_1].
- FMN + H+ + NADPH => Reduced FMN + NADP+ in the cytosol. FMN reductase (EC 1.5.1.39), encoded by KQ249_RS05255 [WP_041644898_1].
- D-Erythrose 4-phosphate + H2O + NAD+ <=> 4-Phospho-D-erythronate + 2 H+ + NADH in the cytosol. Erythrose 4-phosphate dehydrogenase (EC 1.2.1.72), encoded by gap [WP_014578164_1] or KQ249_RS00335 [WP_014578578_1].
- 4-Phospho-D-erythronate + NAD+ <=> H+ + NADH + 2-Oxo-3-hydroxy-4-phosphobutanoate in the cytosol. Erythronate 4-phosphate (4per) dehydrogenase (EC 1.1.1.290), encoded by pdxB [WP_014577440_1].
- L-Glutamate + 2-Oxo-3-hydroxy-4-phosphobutanoate <=> 2-Oxoglutarate + O-Phospho-4-hydroxy-L-threonine in the cytosol. O-Phospho-4-hydroxy-L-threonine:2-oxoglutarate aminotransferase (EC 2.6.1.52), encoded by serC [WP_041645155_1].
- H2O + O-Phospho-4-hydroxy-L-threonine => 4-Hydroxy-L-threonine + Phosphate in the cytosol. 4-Hydroxy-L-threonine synthase (EC 4.2.3.1), encoded by thrC [WP_014576270_1].
- 4-Hydroxy-L-threonine + ATP => ADP + H+ + O-Phospho-4-hydroxy-L-threonine in the cytosol. 4-Hydroxy-L-threonine kinase (EC 2.7.1), no gene assigned.
- FAD + H+ + NADH => FADH2 + NAD+ in the cytosol. FAD reductase (EC 1.5.1.45), encoded by KQ249_RS05255 [WP_041644898_1].
- FADH2 + 2 Fe3+ => FAD + 2 Fe2+ + 2 H+ in the cytosol. Fe(III) reduction, encoded by KQ249_RS05255 [WP_041644898_1].
- Fe2+ + Protoporphyrin => 2 H+ + Protoheme in the cytosol. Ferrochelatase (EC 4.99.1.1), encoded by hemH [WP_014577152_1].
- ATP + FADH2 + 2 Fe2+ + H2O + SufBCD with bound [2Fe-2S] cluster + 2 SufSE with bound sulfur => ADP + FAD + 7 H+ + Phosphate + SufBCD with two bound [2Fe-2S] clusters + 2 SufSE sulfur acceptor complex in the cytosol. SUF [2Fe-2S] Synthesis II, no gene assigned.
- FADH2 + 2 H+ + SufBCD with two bound [2Fe-2S] clusters => FAD + SufBCD with bound [4Fe-4S] cluster in the cytosol. SUF [4Fe-4S] Reduction, encoded by sufD [WP_008169342_1] and sufC [WP_008169344_1] and sufB [WP_008169346_1].
- 4 H+ + SufBCD with bound [4Fe-4S] cluster => [4Fe-4S] iron-sulfur cluster + SufBCD scaffold complex in the cytosol. SUF [4Fe-4S] Transfer, encoded by KQ249_RS19020 [WP_008169339_1] and sufD [WP_008169342_1] and sufC [WP_008169344_1] and sufB [WP_008169346_1].
- [4Fe-4S] iron-sulfur cluster + 2 S-Adenosyl-L-methionine + H+ + NAD+ + Octanoate (protein bound) => [2Fe-2S] iron-sulfur cluster + 2 5'-Deoxyadenosine + 2 Fe2+ + Lipoate (protein bound) + 2 L-Methionine + NADH in the cytosol. Lipoate synthase, encoded by lipA [WP_014576159_1].
- [2Fe-2S] iron-sulfur cluster + S-Adenosyl-L-methionine + Dethiobiotin => [2Fe-1S] desulfurated iron-sulfur cluster + Biotin + 5'-Deoxyadenosine + H+ + L-Methionine in the cytosol. Biotin synthase, encoded by bioB [WP_008170083_1].
- [2Fe-1S] desulfurated iron-sulfur cluster + ATP + H2O + SufBCD scaffold complex + SufSE with bound sulfur => ADP + 5 H+ + Phosphate + SufBCD with bound [2Fe-2S] cluster + SufSE sulfur acceptor complex in the cytosol. SUF [2Fe-2S] regeneration, encoded by KQ249_RS19030 [WP_008169334_1] and sufD [WP_008169342_1] and sufC [WP_008169344_1] and sufB [WP_008169346_1] and KQ249_RS19015 [WP_014578230_1].
- 4 H+ + SufBCD with bound [2Fe-2S] cluster => [2Fe-2S] iron-sulfur cluster + SufBCD scaffold complex in the cytosol. SUF [2Fe-2S] Transfer, encoded by KQ249_RS19020 [WP_008169339_1] and sufD [WP_008169342_1] and sufC [WP_008169344_1] and sufB [WP_008169346_1].
- L-Cysteine + SufSE sulfur acceptor complex => L-Alanine + SufSE with bound sulfur in the cytosol. SUF Cysteine desulfuration, encoded by KQ249_RS19030 [WP_008169334_1] and KQ249_RS19015 [WP_014578230_1].
- Fe2+ + Sirohydrochlorin => 3 H+ + Siroheme in the cytosol. Sirohydrochlorin ferrochelatase (EC 4.99.1.4), encoded by WP_014577176.1.
- ATP + L-Cysteine + L-Glutamate => ADP + Gamma-L-Glutamyl-L-cysteine + H+ + Phosphate in the cytosol. Gamma-glutamylcysteine synthetase (EC 6.3.2.2), encoded by gshA [WP_014575832_1].
- ATP + Gamma-L-Glutamyl-L-cysteine + Glycine => ADP + Reduced glutathione + H+ + Phosphate in the cytosol. Glutathione synthetase (EC 6.3.2.3), encoded by gshB [WP_014578672_1].
- Formaldehyde + Reduced glutathione <=> Hydroxymethylglutathione in the cytosol. Formaldehyde glutathione ligase (spontaneous) (EC 4.4.1.22), spontaneous (no gene).
- Hydroxymethylglutathione + NAD+ <=> S-Formylglutathione + H+ + NADH in the cytosol. Formaldehyde dehydrogenase (EC 1.1.1, 1.1.1.284), encoded by KQ249_RS03320 [WP_014579132_1].
- S-Formylglutathione + H2O => Formate + Reduced glutathione + H+ in the cytosol. S-Formylglutathione hydralase (EC 3.1.2.12), encoded by fghA [WP_014579028_1].
- Oxidized glutathione + H+ + NADPH <=> 2 Reduced glutathione + NADP+ in the cytosol. Glutathione oxidoreductase (EC 1.8.1.7), encoded by gorA [WP_014576997_1] or KQ249_RS20270 [WP_014578459_1].
- Reduced glutathione + H2O => Cys-Gly + L-Glutamate in the periplasm. Glutathione hydralase (periplasmic) (EC 3.4.19, 3.4.19.13), encoded by ggt [WP_014576786_1].
- GTP + H2O => 2-Amino-4-hydroxy-6-(erythro-1,2,3-trihydroxypropyl)dihydropteridine triphosphate + Formate + H+ in the cytosol. GTP cyclohydrolase I (EC 3.5.4.16), encoded by folE [WP_014575689_1].
- 2-Amino-4-hydroxy-6-(erythro-1,2,3-trihydroxypropyl)dihydropteridine triphosphate + H2O => Dihydroneopterin monophosphate + H+ + Diphosphate in the cytosol. Dihydroneopterin triphosphate pyrophosphatase (EC 3.6.1.67), encoded by KQ249_RS07005 [WP_014576113_1] or recQ [WP_014577099_1] or KQ249_RS14690 [WP_014577455_1] or KQ249_RS06435 [WP_041644941_1].
- Dihydroneopterin monophosphate + H2O => Dihydroneopterin + Phosphate in the cytosol. Dihydroneopterin monophosphate dephosphorylase (EC 3.6.1.-), encoded by recQ [WP_014577099_1] or KQ249_RS14690 [WP_014577455_1] or KQ249_RS06435 [WP_041644941_1].
- Dihydroneopterin <=> 6-hydroxymethyl dihydropterin + Glycolaldehyde in the cytosol. Dihydroneopterin aldolase reversible (EC 4.1.2.25), encoded by folB [WP_041644908_1].
- 6-hydroxymethyl dihydropterin + ATP => 6-hydroxymethyl-dihydropterin pyrophosphate + AMP + H+ in the cytosol. 6-hydroxymethyl-dihydropterin pyrophosphokinase (EC 2.7.6.3), encoded by folK [WP_008169659_1] or folK [WP_014575916_1].
- GTP + 3 H2O => 2,5-Diamino-6-(ribosylamino)-4-(3H)-pyrimidinone 5'-phosphate + Formate + 2 H+ + Diphosphate in the cytosol. GTP cyclohydrolase II (25drapp) (EC 3.5.4.25), encoded by ribA [WP_008176485_1].
- 2,5-Diamino-6-(ribosylamino)-4-(3H)-pyrimidinone 5'-phosphate + H+ + H2O => 5-Amino-6-(5'-phosphoribosylamino)uracil + Ammonium in the cytosol. Diaminohydroxyphosphoribosylaminopryrimidine deaminase (25drapp) (EC 3.5.4.26), encoded by ribD [WP_014576043_1] or KQ249_RS13810 [WP_014577291_1].
- 5-Amino-6-(5'-phosphoribosylamino)uracil + H+ + NADPH => 5-Amino-6-(5'-phosphoribitylamino)uracil + NADP+ in the cytosol. 5-amino-6-(5-phosphoribosylamino)uracil reductase (EC 1.1.1.193), encoded by ribD [WP_014576043_1] or KQ249_RS13810 [WP_014577291_1].
- 5-Amino-6-(5'-phosphoribitylamino)uracil + H2O => 4-(1-D-Ribitylamino)-5-aminouracil + Phosphate in the cytosol. Pyrimidine phosphatase (EC 3.1.3.-), no gene assigned.
- ATP + GTP => AMP + Guanosine 3'-diphosphate 5'-triphosphate + H+ in the cytosol. GTP diphosphokinase (EC 2.7.6.5), encoded by relA [WP_008176168_1].
- Guanosine 3'-diphosphate 5'-triphosphate + H2O => H+ + Phosphate + Guanosine 3',5'-bis(diphosphate) in the cytosol. Guanosine-5'-triphosphate,3'-diphosphate diphosphatase (EC 3.6.1.40), encoded by ppx [WP_008169902_1].
- H2O + Guanosine 3',5'-bis(diphosphate) => GDP + Diphosphate in the cytosol. Guanosine-3',5'-bis(diphosphate) 3'-diphosphatase (EC 3.1.7.2), encoded by KQ249_RS05595 [WP_014575900_1].
- 4-Methyl-5-(2-hydroxyethyl)-thiazole + ATP => 4-Methyl-5-(2-phosphoethyl)-thiazole + ADP + H+ in the cytosol. Hydroxyethylthiazole kinase (EC 2.7.1.50), no gene assigned.
- 4-Amino-5-hydroxymethyl-2-methylpyrimidine + ATP => 4-Amino-2-methyl-5-phosphomethylpyrimidine + ADP + H+ in the cytosol. Hydroxymethylpyrimidine kinase (ATP) (EC 2.7.1.49), encoded by thiE [WP_014575936_1] or WP_041645684.1 or thiD [WP_081449807_1].
- H+ + Octanoyl-ACP (n-C8:0ACP) => Acyl carrier protein + Octanoate (protein bound) in the cytosol. Lipoyl(octanoyl) transferase, encoded by lipB [WP_014576131_1].
- 3-Methyl-2-oxobutanoate + H2O + 5,10-Methylenetetrahydrofolate => 2-Dehydropantoate + 5,6,7,8-Tetrahydrofolate in the cytosol. 3-methyl-2-oxobutanoate hydroxymethyltransferase (EC 2.1.2.11), encoded by panB [WP_008169652_1].
- 2-Dehydropantoate + H+ + NADPH => NADP+ + (R)-Pantoate in the cytosol. 2-dehydropantoate 2-reductase (EC 1.1.1.169), encoded by KQ249_RS10695 [WP_014576744_1] or KQ249_RS03435 [WP_041645945_1].
- H2O + NAD+ => AMP + 2 H+ + NMN in the cytosol. NAD diphosphatase (EC 3.6.1.9), encoded by ligA [WP_014576934_1] or nudC [WP_041645010_1].
- ATP + H+ + NMN => NAD+ + Diphosphate in the cytosol. Nicotinamide-nucleotide adenylyltransferase (EC 2.7.7.18), encoded by KQ249_RS10325 [WP_008171471_1] or nadD [WP_014576127_1].
- ATP + NAD+ => ADP + H+ + NADP+ in the cytosol. NAD kinase (EC 2.7.1.23), encoded by KQ249_RS09420 [WP_008170512_1].
- H2O + NAD+ => ADPribose + H+ + Nicotinamide in the cytosol. NAD nucleosidase (EC 3.5.1.-), no gene assigned.
- H2O + Nicotinamide => Nicotinate + Ammonium in the cytosol. Nicotinamidase (EC 3.5.1.19), encoded by KQ249_RS17110 [WP_014577884_1].
- ATP + Deamino-NAD+ + Ammonium => AMP + H+ + NAD+ + Diphosphate in the cytosol. NAD synthase (nh3) (EC 6.3.1.5), encoded by KQ249_RS06735 [WP_041644955_1].
- O-Succinylbenzoyl-CoA => CoA + 1,4-Dihydroxy-2-naphthoate in the cytosol. Naphthoate synthase (EC 4.1.3.36), encoded by KQ249_RS10790 [WP_014576759_1] or KQ249_RS03930 [WP_014579249_1].
- N-((R)-4-Phosphopantothenoyl)-L-cysteine + H+ => CO2 + Pantetheine 4'-phosphate in the cytosol. Phosphopantothenoylcysteine decarboxylase (EC 4.1.1.36), encoded by coaBC [WP_014578509_1].
- ATP + H+ + Pantetheine 4'-phosphate => Dephospho-CoA + Diphosphate in the cytosol. Pantetheine-phosphate adenylyltransferase (EC 2.7.7.3), encoded by coaD [WP_014578518_1].
- ATP + Dephospho-CoA => ADP + CoA + H+ in the cytosol. Dephospho-CoA kinase (EC 2.7.1.24), encoded by coaE [WP_014577715_1].
- ATP + N Ribosylnicotinamide C11H15N2O5 => ADP + H+ + NMN in the cytosol. Ribosylnicotinamide kinase (EC 2.7.1.22), encoded by KQ249_RS16890 [WP_014577842_1].
- S-Adenosyl-L-methionine + NADPH + L-Tyrosine => P-Cresol + 5'-Deoxyadenosine + Dehydroglycine + H+ + L-Methionine + NADP+ in the cytosol. Tyrosine lyase (EC 4.1.99.19), encoded by KQ249_RS20365 [WP_014578475_1].
- Coproporphyrinogen III + 2 H+ + O2 => 2 CO2 + 2 H2O + Protoporphyrinogen IX in the cytosol. Coproporphyrinogen oxidase (O2 required) (EC 1.3.3.3), encoded by KQ249_RS12945 [WP_014577135_1].
- 1.5 O2 + Protoporphyrinogen IX => 3 H2O + Protoporphyrin in the cytosol. Protoporphyrinogen oxidase (aerobic) (EC 1.3.3.4), encoded by hemJ [WP_008173152_1] or KQ249_RS12975 [WP_014577139_1] or prmB [WP_014577196_1].
- 2 S-Adenosyl-L-methionine + Coproporphyrinogen III => 2 CO2 + 2 5'-Deoxyadenosine + 2 L-Methionine + Protoporphyrinogen IX in the cytosol. Oxygen Independent coproporphyrinogen-III oxidase (EC 1.3.99.22), encoded by hemW [WP_041644901_1] or WP_049784527.1.
- L-Glutamate 1-semialdehyde <=> 5-Amino-4-oxopentanoate in the cytosol. Glutamate-1-semialdehyde aminotransferase (EC 5.4.3.8), encoded by hemL [WP_014575935_1].
- 2 5-Amino-4-oxopentanoate => H+ + 2 H2O + Porphobilinogen in the cytosol. Porphobilinogen synthase (EC 4.2.1.24), encoded by hemB [WP_014578521_1].
- H2O + 4 Porphobilinogen => Hydroxymethylbilane + 4 Ammonium in the cytosol. Hydroxymethylbilane synthase (EC 4.3.1.8), encoded by hemC [WP_014575851_1].
- Hydroxymethylbilane => H2O + Uroporphyrinogen III in the cytosol. Uroporphyrinogen-III synthase (EC 4.2.1.75), encoded by KQ249_RS05270 [WP_014575850_1].
- 2 S-Adenosyl-L-methionine + Uroporphyrinogen III => 2 S-Adenosyl-L-homocysteine + Dihydrosirohydrochlorin + H+ in the cytosol. Uroporphyrinogen methyltransferase (EC 2.1.1.107), encoded by KQ249_RS05265 [WP_014575849_1] or WP_014577176.1.
- Dihydrosirohydrochlorin + NAD+ => H+ + NADH + Sirohydrochlorin in the cytosol. Sirohydrochlorin dehydrogenase (NAD) (EC 1.3.1.76), encoded by WP_014577176.1.
- 4 H+ + Uroporphyrinogen III => 4 CO2 + Coproporphyrinogen III in the cytosol. Uroporphyrinogen decarboxylase (uroporphyrinogen III) (EC 4.1.1.37), encoded by hemE [WP_014576035_1].
- L-Glutamyl-tRNA(Glu) + H+ + NADPH => L-Glutamate 1-semialdehyde + NADP+ + TRNA (Glu) in the cytosol. Glutamyl-tRNA reductase (EC 1.2.1.70), encoded by hemA [WP_008176344_1].
- ATP + L-Glutamate + TRNA (Glu) => AMP + L-Glutamyl-tRNA(Glu) + Diphosphate in the cytosol. Glutamyl-tRNA synthetase (EC 6.1.1.24), encoded by gluQRS [WP_014575919_1] or gltX [WP_041645313_1].